(R)-pantothenate biosynthesis in Bradyrhizobium cytisi

Class: Cofactor biosynthesis. Proteins placed by automatic annotation (unreviewed entries).

Sub-pathway: (R)-pantoate from 3-methyl-2-oxobutanoate
Step 1 of 2: 3-methyl-2-oxobutanoate hydroxymethyltransferase (EC 2.1.2.11). Genes: panB (FXB38_38300, A0A5S4VWJ5)
  (6R)-5,10-methylene-5,6,7,8-tetrahydrofolate + 3-methyl-2-oxobutanoate + H2O = 2-dehydropantoate + (6S)-5,6,7,8-tetrahydrofolate [RHEA:11824]
Step 2 of 2: 2-dehydropantoate 2-reductase (EC 1.1.1.169). Genes: FXB38_30320 (A0A5S4WCA0), panE (FXB38_20495, A0A5S4WNM6), FXB38_16340 (A0A5S4WPV4), FXB38_16450 (A0A5S4WRM5)
  (R)-pantoate + NADP(+) = 2-dehydropantoate + NADPH + H(+) [RHEA:16233]

Sub-pathway: (R)-pantothenate from (R)-pantoate and beta-alanine
Step 1 of 1: pantoate--beta-alanine ligase (AMP-forming) (EC 6.3.2.1). Genes: panC (FXB38_38305, A0A5S4VWK4), panC (FXB38_31375, A0A5S4W7B1)
  (R)-pantoate + beta-alanine + ATP = (R)-pantothenate + AMP + diphosphate + H(+) [RHEA:10912]
